DUMP biosynthesis in Pseudoxanthomonas suwonensis

Class: Pyrimidine metabolism. Proteins placed by automatic annotation (unreviewed entries).

Sub-pathway: dUMP from dCTP (dUTP route)
Step 1 of 2: dCTP deaminase (EC 3.5.4.13). Genes: dcd (WQ53_01790, A0A0E3YZN2)
  dCTP + H2O + H(+) = dUTP + NH4(+) [RHEA:22680]
Step 2 of 2: dUTP diphosphatase (EC 3.6.1.23). Genes: dut (WQ53_07070, A0A0E3UN27)
  dUTP + H2O = dUMP + diphosphate + H(+) [RHEA:10248]
